Organism: Trichoderma arundinaceum. Proteins placed by automatic annotation (unreviewed entries).

Sub-pathway: 5-aminolevulinate from glycine
Step 1 of 1: 5-aminolevulinate synthase (EC 2.3.1.37). Genes: TARUN_2204 (A0A395NV18)
  succinyl-CoA + glycine + H(+) = 5-aminolevulinate + CO2 + CoA [RHEA:12921]

Sub-pathway: coproporphyrinogen-III from 5-aminolevulinate
Step 2 of 4: hydroxymethylbilane synthase (EC 2.5.1.61). Genes: TARUN_10301 (A0A395N756), TARUN_3546 (A0A395NRP9)
  4 porphobilinogen + H2O = hydroxymethylbilane + 4 NH4(+) [RHEA:13185]
Step 4 of 4: uroporphyrinogen decarboxylase (EC 4.1.1.37). Genes: TARUN_10361 (A0A395N893)
  uroporphyrinogen III + 4 H(+) = coproporphyrinogen III + 4 CO2 [RHEA:19865]
  uroporphyrinogen I + 4 H(+) = coproporphyrinogen I + 4 CO2 [RHEA:31239]

Sub-pathway: protoporphyrin-IX from protoporphyrinogen-IX
Step 1 of 1: protoporphyrinogen oxidase (EC 1.3.3.4). Genes: TARUN_7874 (A0A395NE31)
  protoporphyrinogen IX + 3 O2 = protoporphyrin IX + 3 H2O2 [RHEA:25576]

Not placed at a step:
Other members. Genes: TARUN_9677 (A0A395N9L2), TARUN_1597 (A0A395NYT1)

Pathway: protoporphyrin-IX biosynthesis (porphyrin-containing compound metabolism) in Trichoderma arundinaceum.
